Target: Ptk2
Organism: Rattus norvegicus (translated from human by orthology)
Evidence: text mining, prediction, high-throughput screens or automatic expansion of pathway diagrams; not curated as such by hand
Identifier: O35346
Protein name: Focal adhesion kinase 1

Text-mined or predicted regulation:
1. Phosphorylation at Tyr397 by Fn1 [NCI-PID, REACH, Sparser; PMID 12087088, 12515828, 12723983, 17081517, 19568240, 21360640, 21725358, 22952866, 24047237, 28223935, 28361970]; Lyn [NCI-PID; PMID 10753828, 11369622, 12590707, 15728464]; A0A8J8XNH3 [NCI-PID; PMID 10753828, 11369622, 12590707, 15728464]; A6HND0 [BEL-Large-Corpus, REACH, Sparser; PMID 18973762, 19917775, 21640127, 29969688]; Blk [NCI-PID; PMID 10753828, 11369622, 12590707, 15728464]; Lck [NCI-PID; PMID 10753828, 11369622, 12590707, 15728464]; Hck [NCI-PID; PMID 10753828, 11369622, 12590707, 15728464]; Egf [REACH, Sparser; PMID 22766276, 23109808, 33050232]; Ezr [REACH, Sparser; PMID 11468295, 30134553, 31811703]; Itga5 [REACH; PMID 21978545, 26184315, 28117756]; Agt [REACH, Sparser; PMID 20705914, 21852560]; A0A8I6GI01 [REACH, Sparser; PMID 18757826, 23335101]; Sdc4 [NCI-PID, REACH; PMID 12087088, 26160374]; Cthrc1 [REACH, Sparser; PMID 29021002, 32848510]; Cnr1 [REACH; PMID 19356123, 26529026]; Lox [REACH; PMID 24045659, 33562737]; Igf1 [REACH, Sparser; PMID 15694384, 20230795]; Cav1 [REACH; PMID 26189182, 29502342]; Lep [REACH, Sparser; PMID 19910644, 31671408]; Dgka [REACH; PMID 33532186, 35131384]; Lrrk2 [RLIMS-P; PMID 26365310, 27790061]; Cdk5 [Sparser; PMID 31910742]; Insr [KEA; PMID 17570479]; Mapk1 [REACH; PMID 19595712]; Rhoa [NCI-PID; PMID 12087088]; Egfr [REACH; PMID 27638858]; A0A8I5Y5L2 [Sparser; PMID 21660950]; F7EK87 [REACH; PMID 27602495]; Actn1 [REACH; PMID 17936423]; Csk [Sparser; PMID 21709741]; Brs3 [Sparser; PMID 11279163]; Angpt2 [REACH; PMID 27941161]; Tgfb1 [BEL-Large-Corpus; PMID 18353785]; Emp2 [REACH; PMID 19494199]; A0A8I6AGH2 [REACH; PMID 24608434]; Hrgl1 [REACH; PMID 12753909]; Hrg [REACH; PMID 12753909]; Tnc [REACH; PMID 21281808]; Zc3h12a [REACH; PMID 35257717]; Trib1 [REACH; PMID 28624785]; Niban2 [REACH; PMID 30498362]; C1galt1 [REACH; PMID 33420364]; A6IPT8 [REACH; PMID 22069492]; A6K1V7 [REACH; PMID 30728047]; Acsl4 [REACH; PMID 26536660]; Gprc5a [REACH; PMID 27715394]; Ncoa3 [REACH, Sparser; PMID 20159552]; Nid1 [REACH; PMID 28416770]; Opn1mw [REACH; PMID 29700289]; Cxcl12 [REACH; PMID 25580125]; F2r [REACH, Sparser; PMID 19917775]; Numbl [REACH; PMID 23440423]; Postn [REACH; PMID 19695571]; A0A0G2KA71 [REACH; PMID 22952866]; A0A0G2K9X6 [REACH; PMID 22952866]; Axl [REACH, Sparser; PMID 27595981]; Casp3 [REACH; PMID 25945102]; Map3k8 [REACH, Sparser; PMID 21868363]; Raf1 [REACH; PMID 20407018]; Fgf2 [REACH; PMID 24521094]; Mmp2 [REACH; PMID 22914642]; Txndc12 [REACH; PMID 25940440]; Hgf [REACH, Sparser; PMID 15694384]; A0A0G2JSJ1 [REACH; PMID 22378065]; Lims1 [REACH; PMID 23765260]; Tlr2 [REACH; PMID 21709741]; Mycbp2 [REACH; PMID 21709741]; Myof [REACH; PMID 29164766]; Tm7sf2 [REACH; PMID 19379779]; Hrc [REACH; PMID 25762622]; Thbs1 [REACH, Sparser; PMID 26456697]; Angpt1 [REACH; PMID 15692086]; Ube2s [REACH; PMID 26245992]; Cdc42 [REACH; PMID 19595712]; Reg1 [REACH; PMID 19595712]; Ap5b1 [REACH; PMID 24899686]; Sele [REACH; PMID 27220365]; Uts2 [REACH; PMID 27458154]; Spp1 [REACH; PMID 18996613]; A6KGH0 [REACH; PMID 12837245]; Plaur [REACH; PMID 12124174]; A0A1W2Q6N9 [REACH; PMID 21453685]; Ccn2 [REACH; PMID 23274856]; A6JGS6 [REACH; PMID 21421073]; Il2rg [REACH, Sparser; PMID 32352989]; Flna [REACH; PMID 32801764]; A6HL02 [REACH; PMID 19085243]; Hspa5 [REACH; PMID 30978349]; Tln1 [REACH; PMID 33883558]; Wnt5a [REACH, Sparser; PMID 32195251]; A6IW78 [REACH; PMID 27895300]; Srpx2 [REACH; PMID 20964819]; Mmp1 [REACH, Sparser; PMID 29593542]; Mmp1b [REACH, Sparser; PMID 29593542]; A6KJL6 [REACH; PMID 24533083]; Itgb4 [REACH; PMID 24533083]; Slc7a5 [Sparser; PMID 26172215]; Slc3a2 [Sparser; PMID 26172215]; M0RD17 [Sparser; PMID 21544092]; Ism1 [Sparser; PMID 21544092]; Lamc2 [Sparser; PMID 25352829]; A6JH29 [Sparser; PMID 25352829]; Lamc1 [Sparser; PMID 25352829]; Lamb1 [Sparser; PMID 25352829]; Sfrp4 [Sparser; PMID 27542621]; S100a6 [Sparser; PMID 23485561]; Ptn [Sparser; PMID 21344482]; Bsg [Sparser; PMID 25428919]; Tymp [Sparser; PMID 29108898]; A0A8I6AJT7 [Sparser; PMID 27237320]; Csf1r [KEA; PMID 17570479]; Pdgfrb [Li2012]; A6HKK7 [REACH, Sparser]; Eno1-ps1 [Sparser]; Eno1-ps20 [Sparser]
2. Phosphorylation at Tyr407 by Fyn [NCI-PID; PMID 15494732, 15494733, 15494734]; Rhoa [REACH; PMID 30613282]
3. Phosphorylation at Tyr576 by A6HND0 [BEL-Large-Corpus, REACH, Sparser; PMID 18973762, 19917775, 21640127, 29969688]; Fyn [NCI-PID; PMID 15494732, 15494733, 15494734]; Rhoa [NCI-PID; PMID 10208419, 15657578, 16153436]; Mbtps1 [Sparser; PMID 21925517, 25862132]; A6KM34 [REACH; PMID 33391524]; Egfr [BEL-Large-Corpus; PMID 15951569]; A0A8I5Y5L2 [BEL-Large-Corpus; PMID 17088251]; Foxf1 [REACH; PMID 26908052]; Ocln [REACH; PMID 28331230]; Dsp [REACH, Sparser; PMID 28331230]; Xiap [REACH; PMID 21741394]; Efna1 [REACH, Sparser; PMID 20130824]; F7EK87 [REACH; PMID 27602495]; Actn1 [REACH; PMID 17936423]; Mmp14 [REACH; PMID 20471961]; Casp8 [REACH; PMID 34367939]; Fgfr3 [RLIMS-P; PMID 29242050]; Lhcgr [Sparser; PMID 16293639]; Cd44 [Sparser; PMID 16293639]; Csk [Sparser; PMID 27803182]; Fdft1 [Sparser; PMID 15707572]; A0A096MJT0 [Sparser; PMID 15707572]; Kank2 [Sparser; PMID 15707572]
4. Phosphorylation at Tyr577 by Fyn [NCI-PID; PMID 15494732, 15494733, 15494734]; Ptk2b [REACH; PMID 11420674]; A6KM34 [REACH; PMID 33391524]; Casp8 [REACH; PMID 34367939]; Csk [Sparser; PMID 27803182]; Brs3 [Sparser; PMID 11279163]; Tgfb1 [REACH, Sparser; PMID 21829547]; Hrgl1 [REACH; PMID 11807823]; Hrg [REACH; PMID 11807823]; Prkce [REACH; PMID 29439667]; Ca2 [REACH; PMID 14729052]; Acp1 [REACH; PMID 25781955]
5. Phosphorylation at Ser722 by Ptk2 [REACH; PMID 24021281]; Ocln [REACH; PMID 28331230]; Dsp [REACH, Sparser; PMID 28331230]; Hgf [BEL-Large-Corpus; PMID 17667909]; Gsk3b [REACH; PMID 24021281]; Ctnnb1 [REACH; PMID 24021281]; Ptgs2 [REACH; PMID 24021281]
6. Phosphorylation at Ser843 by Agt [REACH, Sparser; PMID 17240116]; A0A8I5ZWQ0 [REACH; PMID 15845548]; Kng1 [REACH; PMID 15845548]
7. Phosphorylation at Tyr861 by Fyn [NCI-PID, REACH, Sparser; PMID 15494732, 15494733, 15494734, 20151426, 30108487]; Erbb2 [REACH; PMID 12753909, 15743500, 19617202, 20201928, 27939360]; Rhoa [NCI-PID; PMID 10208419, 15657578, 16153436]; Hrgl1 [REACH, Sparser; PMID 12753909, 16275754]; Hrg [REACH, Sparser; PMID 12753909, 16275754]; Nrg1 [REACH, Sparser; PMID 12753909, 18801360]; Efna1 [REACH; PMID 19890008]; Agt [REACH, Sparser; PMID 21852560]; Tgfb1 [REACH, Sparser; PMID 21829547]; Emp2 [REACH; PMID 19494199]; Map2k5 [REACH; PMID 19605361]; A0A8I6AQL1 [REACH; PMID 22824793]; Bcar1 [REACH; PMID 30866434]; Epha4 [REACH; PMID 22807579]; A0A8I6AGH2 [REACH; PMID 24608434]; Nedd9 [REACH, Sparser; PMID 25817040]; Tnc [REACH; PMID 21281808]; Golga2 [REACH; PMID 21396913]; A0A0G2K514 [REACH; PMID 30285892]; Zc3h12a [REACH; PMID 35257717]; Fn1 [REACH, Sparser; PMID 19568240]; A6KA19 [Sparser; PMID 18801360]
8. Phosphorylation at Ser913 by Egf [REACH, Sparser; PMID 12692126, 17240116, 17336041]; Ptk2 [RLIMS-P; PMID 15845548]; Src [Sparser; PMID 27542844]; Met [REACH; PMID 22188814]; Map2k1 [REACH, Sparser; PMID 26980710]; A0A8I6A2T9 [REACH; PMID 20811717]; Agt [REACH, Sparser; PMID 17240116]; Edn1 [Sparser; PMID 24515292]; Brs3 [Sparser; PMID 30134553]; Angpt2 [Sparser; PMID 25371820]
9. Phosphorylation at Tyr928 by Fyn [NCI-PID, REACH, Sparser; PMID 15494732, 15494733, 15494734, 20151426]; Mapk1 [NCI-PID, Sparser; PMID 14636584, 19272169, 27542844]; Rhoa [NCI-PID; PMID 10208419, 15657578, 16153436]; Egf [REACH; PMID 17478078, 20159552, 22974528]; Mapk3 [NCI-PID; PMID 14636584, 19272169]; A6HND0 [BEL-Large-Corpus, Sparser; PMID 18973762, 29969688]; Fn1 [REACH, Sparser; PMID 19568240, 28223935]; Grb2 [RLIMS-P, Sparser; PMID 10354709, 8816475]; A6KM34 [REACH, Sparser; PMID 30926642]; Insr [KEA, Li2012; PMID 17570479]; Egfr [REACH; PMID 29420611]; Csk [REACH; PMID 26556867]; Agt [REACH, Sparser; PMID 21852560]; Tgfb1 [REACH; PMID 25337707]; Map2k5 [REACH; PMID 19605361]; Nedd9 [REACH, Sparser; PMID 25817040]; Tnc [REACH; PMID 21281808]; A0A0G2K514 [REACH; PMID 30285892]; A0A8I5ZQ88 [REACH; PMID 21818544]; A6HIS7 [REACH; PMID 27462783]; Timp2 [REACH; PMID 26556867]; Melk [REACH; PMID 24885567]; Trib1 [REACH; PMID 28624785]; Niban2 [REACH; PMID 30498362]; A0A0G2K2R3 [REACH; PMID 24565841]; Arhgap21 [REACH; PMID 19268501]; A6KKY0 [REACH, Sparser; PMID 17478078]; Sort1 [REACH; PMID 32526166]; C1galt1 [REACH; PMID 33420364]; A6IPT8 [REACH, RLIMS-P; PMID 27956712]; A0A8I6AMG2 [REACH; PMID 24681892]; Chek1 [Sparser; PMID 29954829]; Hmbs [REACH]